Geraniol degradation in Stenotrophomonas maltophilia Ab55555
Subsystem of AGORA2 Stenotrophomonas maltophilia Ab55555, a genome-scale metabolic model of Stenotrophomonas maltophilia Ab55555, version 2.01. It holds 3 reactions and 8 genes.

reaction | equation | compartment | EC | gene rule | PMID
geranyl-diphosphate diphosphate-lyase [(3R)-linalool-forming] | Geranyl diphosphate + H2O <=> (3R)-Linalool + Diphosphate | cytosol | - | A1OC_RS21570 | -
geranial:NAD+ oxidoreductase | H2O + NAD+ + trans-Citral <=> Geranic acid + 2 H+ + NADH | cytosol | - | K7574_RS14520 [WP_005410484.1] or A1OC_RS06370 | -
3-hydroxy-5-methylhex-4-enoyl-CoA:NAD+ oxidoreductase | 3-Hydroxy-5-methylhex-4-enoyl-CoA + NAD+ <=> 5-Methyl-3-oxo-4-hexenoyl-CoA + H+ + NADH | cytosol | - | WP_005409293.1 or A1OC_RS12150 or A1OC_RS05755 or WP_005410607.1 or A1OC_RS11345 | -